Organism: Brassica oleracea var. oleracea. Proteins placed by automatic annotation (unreviewed entries).

Sub-pathway: L-glutamate from 2-oxoglutarate and L-glutamine (NAD(+) route)
Step 1 of 1: glutamate synthase (NADH) (EC 1.4.1.14). Genes: Bo3g022630 (A0A0D3B3N4)
  2 L-glutamate + NAD(+) = L-glutamine + 2-oxoglutarate + NADH + H(+) [RHEA:13753]

Pathway: L-glutamate biosynthesis via GLT pathway (amino-acid biosynthesis) in Brassica oleracea var. oleracea.
